Organism: Candidatus Accumulibacter regalis. Proteins placed by automatic annotation (unreviewed entries).

Other members. Genes: efp (AW11_03077, A0A011QAZ4)

Pathway: polypeptide chain elongation (protein biosynthesis) in Candidatus Accumulibacter regalis.
